GDP-L-fucose biosynthesis via de novo pathway in Spirosoma montaniterrae

Class: Nucleotide-sugar biosynthesis. Proteins placed by automatic annotation (unreviewed entries).

Sub-pathway: GDP-L-fucose from GDP-alpha-D-mannose
Step 2 of 2: GDP-L-fucose synthase (EC 1.1.1.271). Genes: fcl (AWR27_24050, A0A1P9X3A6)
  GDP-beta-L-fucose + NADP(+) = GDP-4-dehydro-alpha-D-rhamnose + NADPH + H(+) [RHEA:18885]
